2508867.3 (emmamglass/ProbioticsAndWomensHealth): Selenocompound metabolism
Organism: Prevotella brunnea
6 reactions and 14 genes.
The model file names no subsystems; reactions are grouped by the subsystem or pathway that their identifiers have in BiGG, VMH, KEGG or MetaCyc, so a group may be only a fragment of its pathway.
Identifiers like ifl:C1H71_08450 are KEGG genes, often of other species, which seem to stand in for this genome's matching genes.

reaction | equation | compartment | EC | gene rule | PMID
rxn23129_c: ATP:selenate adenylyltransferase | Selenate + ATP <=> Adenylylselenate + PPi | cytosol | 2.7.7.4 | ifl:C1H71_08450 or aar:Acear_2132 or noa:BKM31_10935 or bomb:GT348_07960 or nde:NIDE0411 or bbt:BBta_6984 or apb:SAR116_1532 | -
rxn03379_c: Selenocystathionine L-homocysteine-lyase (deaminating) | Selenocystathionine + H2O <=> Selenohomocysteine + NH3 + Pyruvate | cytosol | 4.4.1.8 | pit:PIN17_A0842 | -
rxn16206_c: 5-methyltetrahydropteroyltri-L-glutamate:L-selenohomocysteine Se-methyltransferase | 5-Methyltetrahydropteroyltri-L-glutamate + Selenohomocysteine <=> Tetrahydropteroyltri-L-glutamate + Selenomethionine | cytosol | 2.1.1.13, 2.1.1.14 | daa:AKL17_2636 | -
rxn32752_c: Hydrogen selenide:NADP+ oxidoreductase | Selenite + 3 NADPH + 4 H+ <=> 3 H2O + 3 NADP + Selenide | cytosol | 1.8.1.-, 1.8.1.9 | mll:B1R94_15795 or pit:PIN17_0291 or mxe:MYXE_28560 or mgi:Mflv_3670 | -
rxn27531_c: Selenide,Water Dikinase | H2O + ATP + Selenide <=> Selenophosphate + Phosphate + AMP + H+ | cytosol | 2.7.9.3 | bmed:GYM46_14115 | -
rxn16213_c: methaneselenol:NADP+ oxidoreductase | Methylselenic acid + 2 NADPH + 3 H+ <=> Methaneselenol + 2 H2O + 2 NADP | cytosol | 1.8.1.9 | mll:B1R94_15795 or pit:PIN17_0291 or mxe:MYXE_28560 or mgi:Mflv_3670 | -